Organism: Microlunatus kandeliicorticis. Proteins placed by automatic annotation (unreviewed entries).

Member: UDP-glucose 4-epimerase (EC 5.1.3.2). Genes: FHX74_003514 (A0A7W3IV75)
  UDP-alpha-D-glucose = UDP-alpha-D-galactose [RHEA:22168]

Pathway: galactose metabolism (carbohydrate metabolism) in Microlunatus kandeliicorticis.
